Organism: Reichenbachiella faecimaris. Proteins placed by automatic annotation (unreviewed entries).

Other members. Genes: SAMN04488029_0808 (A0A1W2G765)

Pathway: L-phenylalanine degradation (amino-acid degradation) in Reichenbachiella faecimaris.
